Cyanoamino acid metabolism - Hyphococcus flavus
KEGG pathway hfl00460
Organism: Hyphococcus flavus (Prokaryotes > Bacteria > Alphaproteobacteria > Hyphococcus)
Projected from a reference pathway through KEGG orthologs, so not all of it need apply to this organism.
Class: Metabolism > Metabolism of other amino acids

Reactions:
  alpha-Aminopropiononitrile => Alanine. alpha-Aminopropiononitrile + 2 H2O <=> Alanine + Ammonia (R03542, EC 3.5.5.1). Catalysed by nitrilase: PUV54_02265, PUV54_03995.
  gamma-Amino-gamma-cyanobutanoate => Glutamate. gamma-Amino-gamma-cyanobutanoate + 2 H2O <=> Glutamate + Ammonia (R01887, EC 3.5.5.1). Catalysed by nitrilase: PUV54_02265, PUV54_03995.
  L-Asparagine => L-Aspartate. L-Asparagine + H2O <=> L-Aspartate + Ammonia (R00485, EC 3.5.1.1). Catalysed by L-asparaginase / beta-aspartyl-peptidase: PUV54_04275, PUV54_12725.
  3-Cyano-L-alanine => gamma-Glutamyl-beta-cyanoalanine. 3-Cyano-L-alanine + L-Glutamate <=> gamma-Glutamyl-beta-cyanoalanine + H2O (R03970, EC 2.3.2.2). Catalysed by gamma-glutamyltranspeptidase / glutathione hydrolase: ggt (PUV54_09935), ggt (PUV54_10450).
  3-Aminopropiononitrile => gamma-Glutamyl-beta-aminopropiononitrile. 3-Aminopropiononitrile + L-Glutamate <=> gamma-Glutamyl-beta-aminopropiononitrile + H2O (R03971, EC 2.3.2.2). Catalysed by gamma-glutamyltranspeptidase / glutathione hydrolase: ggt.
  Glycine <=> L-Serine. 5,10-Methylenetetrahydrofolate + Glycine + H2O <=> Tetrahydrofolate + L-Serine (R00945, EC 2.1.2.1). Catalysed by glycine hydroxymethyltransferase: PUV54_11830.
